Protein biosynthesis > ribosome biogenesis > large ribosomal subunit (LSU) > LSU proteome > component RPL36a
Cardamine hirsuta, MapMan bin assignment (PLAZA 5.0)

Identifier: 17.1.2.1.38
Parent bin: Protein biosynthesis > ribosome biogenesis > large ribosomal subunit (LSU) > LSU proteome

Genes assigned to this bin (3):
- CARHR099360
- CARHR220520
- CARHR138880
